Exchange and demand reactions in Vibrio litoralis DSM 17657
Subsystem of EMBL GEMs Vibrio litoralis DSM 17657, a genome-scale metabolic model of Vibrio litoralis DSM 17657. It holds 248 reactions.

Boundary reactions, extracellular space, both ways: (R)-Propane-1,2-diol; (S)-Propane-1,2-diol; D-Glucose; H2O; 1,4-alpha-D-glucan; 2',3'-Cyclic AMP; 2',3'-Cyclic CMP; 2',3'-Cyclic GMP; 2',3'-Cyclic UMP; H+; 2-Phosphoglycolate; 3,4-Dihydroxyphenylacetaldehyde; L-Leucine; 3'-AMP; 3'-cmp; 3'-GMP; 3-Hydroxypropanoate; 3-Oxoadipate; L-alanine-D-glutamate-meso-2,6-diaminoheptanedioate; 3'-UMP; L-Alanine; Chloride; L-alanine-D-glutamate-meso-2,6-diaminoheptanedioate-D-alanine; L-Arabinose; 4-Aminobutanoate; Acetaldehyde; N-Acetyl-D-galactosamine 1-phosphate; N-Acetyl-D-glucosamine 1-phosphate; N-Acetyl-D-glucosamine; Acetate; Choline; N-Acetylmuramate; Phosphate; O-Acetyl-L-serine; Adenosine; Inosine; Ammonium; Adenine; Agmatine; L-Malate; D-Alanyl-D-alanine; L-Asparagine; L-Cysteine; D-Alanine; L-Glutamine; Glycine; L-Serine; L-Threonine; L-Arginine; Allantoin; AMP; Cys-Gly; Maltose; Maltotriose; N-Acetyl-D-glucosamine(anhydrous)N-Acetylmuramic acid; D Arabinose; Fe3+; L-Lysine; Ornithine; L-Aspartate; L-Phenylalanine; Arsenite; Arsenate; Potassium; L-Proline; Methanol; Butyrate (n-C4:0); Calcium; Choline sulfate; N,N'-diacetylchitobiose; Citrate; Magnesium; Mn2+; Co2+; Zinc; Succinate; Formate; Cold adapted KDO(2)-lipid (A); CMP; CO2; L-Carnitine; Cu2+; Cu+; Hydrogen cyanide; O2; L-Glutamate; Cytidine; Deoxyadenosine; Deoxyinosine; DAMP; Decanoate (n-C10:0); DCMP; Deoxycytidine; Dodecanoate (n-C12:0); DGMP; Deoxyguanosine; DIMP; Dimethyl sulfide; Dimethyl sulfoxide; Dopamine; D-Serine; DTMP; DUMP; Deoxyuridine; 1-deoxy-D-xylulose; Phosphoethanolamine KDO(2)-lipid (A); D-Galacturonate; Hexadecanoate (n-C16:0); Hexadecenoate (n-C16:1); Octadecanoate (n-C18:0); Octadecenoate (n-C18:1); Tetradecanoate (n-C14:0); Ethanolamine; Ethanol; H2; Formaldehyde; Fe2+; Fe(III)dicitrate; Enterochelin; Fe-enterobactin; Ferrioxamine-E-fe; Ferrioxamine-E; Formamide; D-Fructose; Fumarate; D-Glucose 1-phosphate; Sn-Glycero-3-phosphocholine; Sn-Glycero-3-phosphoethanolamine; Glycerophosphoglycerol; Sn-Glycero-3-phospho-1-inositol; Glycerophosphoserine; Alpha-D-Galactose 1-phosphate; D-Galactose; Beta D-Galactose; D-Galactonate; Galactitol; Reduced glutathione; D-Gluconate; D-Glucuronate 1-phosphate; D-Glucuronate; Glycerol 3-phosphate; D-Glyceraldehyde; Glycine betaine; Glycerol 2-phosphate; Glycolate; Glycerol; 4-Amino-4-deoxy-L-arabinose modified core oligosaccharide lipid A (G. metallireducens, variant 1); GMP; Guanosine; Oxidized glutathione.

Boundary reactions, extracellular space, both ways: Hydrogen peroxide; Guanine; Hydrogen sulfide; L-Histidine; L-Homoserine; 4-Hydroxyphenylacetate; Hypoxanthine; Hexanoate (n-C6:0); Taurine; L-Isoleucine; IMP; Indole; Myo-Inositol; KDO(2)-lipid IV(A); Lactose; L-alanine-D-glutamate; L-alanine-L-glutamate; KDO(2)-lipid (A); Lipoate; L-Lactate; L-Lyxose; Maltohexaose; Maltopentaose; Maltotetraose; D-Mannose; Melibiose; L-Methionine; D-Mannitol; Molybdate; Undecaprenyl diphosphate; Methanesulfonate; Nitrous oxide; Nitrogen; Nicotinate; NMN; Nitrite; UMP; N Ribosylnicotinamide C11H15N2O5; Nitrate; Nitric oxide; Uridine; Octanoate (n-C8:0); Phenylacetaldehyde; Phenylacetic acid; (R)-Pantothenate; Propionate (n-C3:0); Phenylpropanoate; L-Prolinylglycine; Putrescine; Pyruvate; Quinate; UDPglucose; Sulfate; L-Tryptophan; L-Tyrosine; L-Valine; Raffinose; Spermidine; Thiocyanate; UDPgalactose; Urea; D-Ribose; L-Rhamnose; Salmochelin-S4-Fe-III; Salmochelin-S4; D-Sorbitol; Sulfite; Sulfur; Sucrose; D-tartrate; Tetrathionate; Thiamin; Thymidine; Trimethylamine; Trimethylamine N-oxide; Toluene; Trehalose; Thiosulfate; Tetradecenoate (n-C14:1); UDP-N-acetyl-D-glucosamine; Undecaprenyl phosphate; UDP-N-acetyl-D-galactosamine; UDP-D-glucuronate; Uracil; Xanthine; Xanthosine 5'-phosphate; Xanthosine; D-Xylose; L-Xylulose.

Boundary reactions, cytosol, leaves the system: 2-Octaprenyl-6-hydroxyphenol; P-Cresol; 4-Hydroxy-benzyl alcohol; 5'-deoxyribose; Bis-molybdopterin guanine dinucleotide; Heme O; Lipoate (protein bound); (2R,4S)-2-methyl-2,3,3,4-tetrahydroxytetrahydrofuran; Siroheme.